hydroxymethylpyrimidine salvage

Organism: Kalanchoe fedtschenkoi
Source: KfedtschenkoiCyc enzyme list, placed on PMN pathways by enzyme name (computationally predicted pathway/genome database)

Identifier: PWY-6910
Synonyms: HMP salvage
Pathway class: Thiamine Diphosphate Salvage
Linked pathways: 4-amino-2-methyl-5-(diphosphooxymethyl)pyrimidine -> hydroxymethylpyrimidine salvage -> 4-amino-2-methyl-5-diphosphomethylpyrimidine biosynthesis
Evidence in the reference record: experimental

Summary (from the reference record of this pathway):
General Background Thiamin diphosphate, also known as vitamin B1, is known to play a fundamental role in energy metabolism. It is an essential cofactor for a variety of enzymes such as transketolase, pyruvate dehydrogenase, pyruvate decarboxylase, and α-ketoglutarate dehydrogenase [PMID 15326535]. Its discovery followed from the original early research on the anti-beriberi factor found in rice bran. Beriberi, a neurological disease, was particularly prevalent in Asia, where the refining of rice resulted in the removal of the thiamin-containing husk. Thiamin is synthesized de novo by microorganisms, plants and some lower eukaryotes (e.g. Plasmodium), but not by higher eukaryotes, which must obtain it through their diet. About This Pathway Since the de novo biosynthesis of thiamin diphosphate is a very complex process, many organisms possess various salvage pathways thart enable them to rescue thiamin fragments obtained from the environment. This pathway describes the salvage of hydroxymethylpyrimidine (HMP), a degradation product of thiamin that can be generated by thiaminase enzymes. The salvaged HMP is phosphorylated to form 4-amino-2-methyl-5-diphosphomethylpyrimidine, which is incorporated into the de novo thiamin biosynthetic pathway [PMID 18054064]. In most cases the salvage reaction is catalyzed by the biosynthetic enzyme that catalyzes the following reaction, which is part of the de novo pathway.

Reactions in order:
1. ATP + 4-amino-2-methyl-5-pyrimidinemethanol => H+ + ADP + 4-amino-2-methyl-5-(phosphooxymethyl)pyrimidine (EC 2.7.1.49; OHMETPYRKIN-RXN)
   enzyme: hydroxymethylpyrimidine kinase, encoded by Kaladp0068s0302
2. 4-amino-2-methyl-5-(phosphooxymethyl)pyrimidine + ATP => 4-amino-2-methyl-5-(diphosphooxymethyl)pyrimidine + ADP (EC 2.7.4.7; PYRIMSYN3-RXN)
   enzyme: phosphomethylpyrimidine kinase, encoded by Kaladp0068s0302

Genes (1): Kaladp0068s0302
